A KEGG organism pathway
Organism: Acholeplasma oculi (Prokaryotes > Bacteria > Mycoplasmatota > Acholeplasma)
Projected from a reference pathway through KEGG orthologs, so not all of it need apply to this organism.

## Reactions
* Chloroacetaldehyde => Chloroacetic acid. Chloroacetaldehyde + NAD+ + H2O <=> Chloroacetic acid + NADH + H+ (R05286, EC 1.2.1.3). Catalysed by aldehyde dehydrogenase (NAD+): alkH (Aocu_03650).
* trans-3-Chloro-2-propene-1-ol => trans-3-Chloroallyl aldehyde. trans-3-Chloro-2-propene-1-ol + NAD+ <=> trans-3-Chloroallyl aldehyde + NADH + H+ (R05233, EC 1.1.1.1). Catalysed by acetaldehyde dehydrogenase / alcohol dehydrogenase: adhE2 (Aocu_12200).
* trans-3-Chloroallyl aldehyde => trans-3-Chloroacrylic acid. trans-3-Chloroallyl aldehyde + H2O <=> trans-3-Chloroacrylic acid + 2 H+ (R05237, EC 1.2.1.3). Catalysed by aldehyde dehydrogenase (NAD+): alkH.
* cis-3-Chloro-2-propene-1-ol => cis-3-Chloroallyl aldehyde. cis-3-Chloro-2-propene-1-ol + NAD+ <=> cis-3-Chloroallyl aldehyde + NADH + H+ (R05234, EC 1.1.1.1). Catalysed by acetaldehyde dehydrogenase / alcohol dehydrogenase: adhE2.
* cis-3-Chloroallyl aldehyde => cis-3-Chloroacrylic acid. cis-3-Chloroallyl aldehyde + H2O <=> cis-3-Chloroacrylic acid + 2 H+ (R05238, EC 1.2.1.3). Catalysed by aldehyde dehydrogenase (NAD+): alkH.

Name of this pathway: Chloroalkane and chloroalkene degradation - Acholeplasma oculi
KEGG pathway aoc00625
Class: Metabolism > Xenobiotics biodegradation and metabolism
